Complex: Predicted complex HK2-IRAK1-NUBP2-PFKM
Organism: Homo sapiens
Complex Portal accession: CPX-14452

Components:
PFKM (ATP-dependent 6-phosphofructokinase, muscle type, UniProt P08237)
IRAK1 (Interleukin-1 receptor-associated kinase 1, UniProt P51617)
HK2 (Hexokinase-2, UniProt P52789)
NUBP2 (Cytosolic Fe-S cluster assembly factor NUBP2, UniProt Q9Y5Y2)

hu.MAP: huMAP3_09730.1
Evidence: machine learning method evidence used in automatic assertion (ECO:0008004)